DUMP biosynthesis in Achromobacter pulmonis

Class: Pyrimidine metabolism. Proteins placed by automatic annotation (unreviewed entries).

Sub-pathway: dUMP from dCTP (dUTP route)
Step 1 of 2: dCTP deaminase (EC 3.5.4.13). Genes: dcd (C1I89_18280, A0A2N8KHK3), dcd (LMG26788_01356, A0A6S7DU65)
  dCTP + H2O + H(+) = dUTP + NH4(+) [RHEA:22680]
